Organism: Caballeronia choica. Proteins placed by automatic annotation (unreviewed entries).

Sub-pathway: 7,8-dihydroneopterin triphosphate from GTP
Step 1 of 1: GTP cyclohydrolase I (EC 3.5.4.16). Genes: folE (AWB68_02766, A0A158IJT6), folE2 (AWB68_02810, A0A158IMQ2)
  GTP + H2O = 7,8-dihydroneopterin 3'-triphosphate + formate + H(+) [RHEA:17473]

Pathway: 7,8-dihydroneopterin triphosphate biosynthesis (cofactor biosynthesis) in Caballeronia choica.
